Riboflavin biosynthesis in Cryobacterium mannosilyticum

Class: Cofactor biosynthesis. Proteins placed by automatic annotation (unreviewed entries).

Sub-pathway: 2-hydroxy-3-oxobutyl phosphate from D-ribulose 5-phosphate
Step 1 of 1: 3,4-dihydroxy-2-butanone-4-phosphate synthase (EC 4.1.99.12); GTP cyclohydrolase II (EC 3.5.4.25). Genes: ribA (E3O32_13425, A0A4R8W2V1)
  D-ribulose 5-phosphate = (2S)-2-hydroxy-3-oxobutyl phosphate + formate + H(+) [RHEA:18457]
  GTP + 4 H2O = 2,5-diamino-6-hydroxy-4-(5-phosphoribosylamino)-pyrimidine + formate + 2 phosphate + 3 H(+) [RHEA:23704]

Sub-pathway: 5-amino-6-(D-ribitylamino)uracil from GTP
Step 2 of 4: diaminohydroxyphosphoribosylaminopyrimidine deaminase (EC 3.5.4.26); 5-amino-6-(5-phosphoribosylamino)uracil reductase (EC 1.1.1.193). Genes: ribD (E3O32_13435, A0A4R8W2N3)
  2,5-diamino-6-hydroxy-4-(5-phosphoribosylamino)-pyrimidine + H2O + H(+) = 5-amino-6-(5-phospho-D-ribosylamino)uracil + NH4(+) [RHEA:21868]
  5-amino-6-(5-phospho-D-ribitylamino)uracil + NADP(+) = 5-amino-6-(5-phospho-D-ribosylamino)uracil + NADPH + H(+) [RHEA:17845]

Sub-pathway: riboflavin from 2-hydroxy-3-oxobutyl phosphate and 5-amino-6-(D-ribitylamino)uracil
Step 1 of 2: 6,7-dimethyl-8-ribityllumazine synthase (EC 2.5.1.78). Genes: ribH (E3O32_13420, A0A4V3ICH3)
  (2S)-2-hydroxy-3-oxobutyl phosphate + 5-amino-6-(D-ribitylamino)uracil = 6,7-dimethyl-8-(1-D-ribityl)lumazine + phosphate + 2 H2O + H(+) [RHEA:26152]
